AGORA2 Lactobacillus sanfranciscensis TMW 1 1304: Thiamine metabolism
Organism: Lactobacillus sanfranciscensis TMW 1 1304
4 reactions and 4 genes.
Reactions are grouped by the subsystem they have in other AGORA2 strains.

1. hydroxymethylpyrimidine kinase (ATP) (HMPK1), EC 2.7.1.49
   4-Amino-5-hydroxymethyl-2-methylpyrimidine + ATP -> 4-Amino-2-methyl-5-phosphomethylpyrimidine + ADP + H+  (cytoplasm)
   Genes: LSA_RS05980

2. phosphomethylpyrimidine kinase (PMPK), EC 2.7.4.7
   4-Amino-2-methyl-5-phosphomethylpyrimidine + ATP -> 2-Methyl-4-amino-5-hydroxymethylpyrimidine diphosphate + ADP  (cytoplasm)
   Genes: LSA_RS05980

3. thiazole phosphate synthesis (THZPSN)
   ATP + L-cysteine + 1-deoxy-D-xylulose 5-phosphate + L-tyrosine -> 4-Hydroxy-benzyl alcohol + 4-Methyl-5-(2-phosphoethyl)-thiazole + L-alanine + AMP + CO2 + H2O + H+ + Diphosphate  (cytoplasm)
   Genes: unknown gene and (LSA_RS04575 or LSA_RS04945) and unknown genes

4. Thiamin Pyrophosphokinase (Ec 2.7.6.2) (TMDPK)
   ATP + Thiamin -> AMP + H+ + Thiamine diphosphate  (cytoplasm)
   Genes: LSA_RS03305